Glycolysis in Brucella gallinifaecis

Class: Carbohydrate degradation. Proteins placed by automatic annotation (unreviewed entries).

Sub-pathway: D-glyceraldehyde 3-phosphate and glycerone phosphate from D-glucose
Step 2 of 4: glucose-6-phosphate isomerase (EC 5.3.1.9). Genes: pgi (FHY56_06420, A0A502BRI2)
  alpha-D-glucose 6-phosphate = beta-D-fructose 6-phosphate [RHEA:11816]
Step 4 of 4: fructose-bisphosphate aldolase (EC 4.1.2.13). Genes: FHY56_01595 (A0A502BTU7)
  beta-D-fructose 1,6-bisphosphate = D-glyceraldehyde 3-phosphate + dihydroxyacetone phosphate [RHEA:14729]

Sub-pathway: D-glyceraldehyde 3-phosphate from glycerone phosphate
Step 1 of 1: triose-phosphate isomerase (EC 5.3.1.1). Genes: tpiA (FHY56_07480, A0A502BRJ1), FHY56_01585 (A0A502BTM3)
  D-glyceraldehyde 3-phosphate = dihydroxyacetone phosphate [RHEA:18585]

Sub-pathway: pyruvate from D-glyceraldehyde 3-phosphate
Step 2 of 5: phosphoglycerate kinase (EC 2.7.2.3). Genes: pgk (FHY56_11410, A0A502BM71)
  (2R)-3-phosphoglycerate + ATP = (2R)-3-phospho-glyceroyl phosphate + ADP [RHEA:14801]
Step 3 of 5: phosphoglycerate mutase (2,3-diphosphoglycerate-dependent) (EC 5.4.2.11); phosphoglycerate mutase (2,3-diphosphoglycerate-independent) (EC 5.4.2.12). Genes: gpmA (FHY56_06525, A0A502BR41)
  (2R)-2-phosphoglycerate = (2R)-3-phosphoglycerate [RHEA:15901]
Step 4 of 5: phosphopyruvate hydratase (EC 4.2.1.11). Genes: eno (FHY56_07505, A0A502BS03)
  (2R)-2-phosphoglycerate = phosphoenolpyruvate + H2O [RHEA:10164]
Step 5 of 5: pyruvate kinase (EC 2.7.1.40). Genes: pyk (FHY56_11500, A0A502BPF1)
  pyruvate + ATP = phosphoenolpyruvate + ADP + H(+) [RHEA:18157]
